Valine, leucine and isoleucine degradation in Cryptococcus neoformans
Subsystem of Cryptococcus neoformans var. grubii H99 (sysyboom/iCNG99), a genome-scale metabolic model of Cryptococcus neoformans. It holds 34 reactions and 31 genes.

- Acceptor + 2-Methylpropanoyl-CoA <=> Reduced acceptor + 2-Methylprop-2-enoyl-CoA in the mitochondria. 2-methylpropanoyl-CoA:(acceptor) 2,3-oxidoreductase (EC 1.3.8.1, 1.3.8.5, 1.3.8.7, 1.3.99.-), encoded by CNAG_06431 or CNAG_02562 or CNAG_04688. homology;annotation
- Acceptor + (S)-2-Methylbutanoyl-CoA <=> Reduced acceptor + 2-Methylbut-2-enoyl-CoA in the mitochondria. (S)-2-methylbutanoyl-CoA:acceptor 2,3-oxidoreductase (EC 1.3.8.1, 1.3.8.5, 1.3.8.7), encoded by CNAG_06431 or CNAG_02562 or CNAG_04688. homology;annotation
- (2S,3S)-3-Hydroxy-2-methylbutanoyl-CoA <=> H2O + 2-Methylbut-2-enoyl-CoA in the mitochondria. (2S,3S)-3-Hydroxy-2-methylbutanoyl-CoA hydro-liase (EC 4.2.1.17), encoded by CNAG_04531. homology;annotation
- H2O + 2-Methylprop-2-enoyl-CoA <=> (S)-3-Hydroxyisobutyryl-CoA in the mitochondria. (S)-3-Hydroxyisobutyryl-CoA hydro-lyase (EC 4.2.1.17), encoded by CNAG_04531. homology;annotation
- H2O + (S)-3-Hydroxyisobutyryl-CoA => H+ + CoA + (S)-3-Hydroxyisobutyrate in the mitochondria. (S)-3-Hydroxyisobutyryl-CoA hydrolase (EC 3.1.2.4), encoded by CNAG_00311. homology;annotation
- Acceptor + 2-Methylpropanoyl-CoA <=> Reduced acceptor + 2-Methylprop-2-enoyl-CoA in the peroxisome. 2-methylpropanoyl-CoA:(acceptor) 2,3-oxidoreductase (EC 1.3.8.1, 1.3.8.5, 1.3.8.7, 1.3.99.-), encoded by CNAG_06431 or CNAG_02562 or CNAG_04688. homology;annotation
- Acceptor + (S)-2-Methylbutanoyl-CoA <=> Reduced acceptor + 2-Methylbut-2-enoyl-CoA in the peroxisome. (S)-2-methylbutanoyl-CoA:acceptor 2,3-oxidoreductase (EC 1.3.8.1, 1.3.8.5, 1.3.8.7), encoded by CNAG_06431 or CNAG_02562 or CNAG_04688. homology;annotation
- NAD+ + H2O + (S)-Methylmalonate semialdehyde => NADH + Methylmalonate + 2 H+ in the cytoplasm. (S)-Methylmalonate semialdehyde:NAD+ oxidoreductase (EC 1.2.1.3), encoded by CNAG_06010 or CNAG_06018 or CNAG_01078 or CNAG_00735 or CNAG_05113 or CNAG_06628. homology;annotation
- L-Leucine + 2-Oxoglutarate <=> L-Glutamate + 4-Methyl-2-oxopentanoate in the cytoplasm. L-Leucine:2-oxoglutarate aminotransferase (EC 2.6.1.6, 2.6.1.42, 2.6.1.67), encoded by CNAG_05664 or CNAG_06370. homology;annotation
- L-Valine + 2-Oxoglutarate <=> L-Glutamate + 3-Methyl-2-oxobutanoic acid in the cytoplasm. L-Valine:2-oxoglutarate aminotransferase (EC 2.6.1.6, 2.6.1.42), encoded by CNAG_05664 or CNAG_06370. homology;annotation
- L-Isoleucine + 2-Oxoglutarate <=> L-Glutamate + (S)-3-Methyl-2-oxopentanoic acid in the cytoplasm. L-Isoleucine:2-oxoglutarate aminotransferase (EC 2.6.1.42), encoded by CNAG_05664 or CNAG_06370. homology;annotation
- L-Leucine + 2-Oxoglutarate <=> L-Glutamate + 4-Methyl-2-oxopentanoate in the mitochondria. L-Leucine:2-oxoglutarate aminotransferase (EC 2.6.1.6, 2.6.1.42, 2.6.1.67), encoded by CNAG_05664 or CNAG_06370. homology;annotation
- L-Valine + 2-Oxoglutarate <=> L-Glutamate + 3-Methyl-2-oxobutanoic acid in the mitochondria. L-Valine:2-oxoglutarate aminotransferase (EC 2.6.1.6, 2.6.1.42), encoded by CNAG_05664 or CNAG_06370. homology;annotation
- L-Isoleucine + 2-Oxoglutarate <=> L-Glutamate + (S)-3-Methyl-2-oxopentanoic acid in the mitochondria. L-Isoleucine:2-oxoglutarate aminotransferase (EC 2.6.1.42), encoded by CNAG_05664 or CNAG_06370. homology;annotation
- L-3-Aminoisobutanoate + 2-Oxoglutarate <=> L-Glutamate + (S)-Methylmalonate semialdehyde in the mitochondria. L-3-amino-isobutanoate:2-oxoglutarate aminotransferase (EC 2.6.1.22), encoded by CNAG_02366 or CNAG_01076. homology;annotation
- NAD+ + H2O + (S)-Methylmalonate semialdehyde => NADH + Methylmalonate + 2 H+ in the mitochondria. (S)-Methylmalonate semialdehyde:NAD+ oxidoreductase (EC 1.2.1.3), encoded by CNAG_06010 or CNAG_06018 or CNAG_01078 or CNAG_00735 or CNAG_05113 or CNAG_06628. homology;annotation
- NAD+ + (2S,3S)-3-Hydroxy-2-methylbutanoyl-CoA <=> NADH + H+ + 2-Methylacetoacetyl-CoA in the cytoplasm. (2S,3S)-3-hydroxy-2-methylbutanoyl-CoA:NAD+ oxidoreductase (EC 1.1.1.35, 1.1.1.178), encoded by CNAG_04553 or CNAG_05378 or CNAG_04308 or CNAG_00861. homology;annotation
- Propanoyl-CoA + Acetyl-CoA <=> CoA + 2-Methylacetoacetyl-CoA in the cytoplasm. acetyl-CoA:propanoyl-CoA 2-C-acetyltransferase; (EC 2.3.1.9, 2.3.1.16), encoded by CNAG_00490 or CNAG_00524. homology;annotation
- NAD+ + (2S,3S)-3-Hydroxy-2-methylbutanoyl-CoA <=> NADH + H+ + 2-Methylacetoacetyl-CoA in the mitochondria. (2S,3S)-3-hydroxy-2-methylbutanoyl-CoA:NAD+ oxidoreductase (EC 1.1.1.35, 1.1.1.178), encoded by CNAG_04553 or CNAG_05378 or CNAG_04308 or CNAG_00861. homology;annotation
- Propanoyl-CoA + Acetyl-CoA <=> CoA + 2-Methylacetoacetyl-CoA in the mitochondria. acetyl-CoA:propanoyl-CoA 2-C-acetyltransferase; (EC 2.3.1.9, 2.3.1.16), encoded by CNAG_00490 or CNAG_00524. homology;annotation
- NAD+ + (2S,3S)-3-Hydroxy-2-methylbutanoyl-CoA <=> NADH + H+ + 2-Methylacetoacetyl-CoA in the nucleus. (2S,3S)-3-hydroxy-2-methylbutanoyl-CoA:NAD+ oxidoreductase (EC 1.1.1.35, 1.1.1.178), encoded by CNAG_04553 or CNAG_05378 or CNAG_04308 or CNAG_00861. homology;annotation
- 3-Hydroxyisovaleryl-CoA <=> H2O + 3-Methylcrotonyl-CoA in the mitochondria. 3-hydroxyisovaleryl-CoA hydro-lyase (EC 4.2.1.17), encoded by CNAG_04531. homology;annotation
- (S)-3-Hydroxy-3-methylglutaryl-CoA => Acetyl-CoA + Acetoacetate in the mitochondria. (S)-3-hydroxy-3-methylglutaryl-CoA acetoacetate-lyase (acetyl-CoA-forming) (EC 4.1.3.4), encoded by CNAG_03067. homology;annotation
- 2 Acetyl-CoA <=> CoA + Acetoacetyl-CoA in the mitochondria. acetyl-CoA:acetyl-CoA C-acetyltransferase (EC 2.3.1.9, 2.3.1.16), encoded by CNAG_00490 or CNAG_02918 or CNAG_00524. homology;annotation
- Succinyl-CoA + Acetoacetate <=> Succinate + Acetoacetyl-CoA in the mitochondria. succinyl-CoA:acetoacetate CoA-transferase (EC 2.8.3.5), encoded by CNAG_05031. homology;annotation
- H+ + FAD + 3-Methylbutanoyl-CoA => FADH2 + 3-Methylcrotonyl-CoA in the peroxisome. 3-methylbutanoyl-CoA:electron-transfer flavoprotein 2,3-oxidoreductase (EC 1.3.8.4, 1.3.8.7), encoded by CNAG_02562 or CNAG_00452 or CNAG_04688. homology;annotation
- NAD+ + CoA + 2-Methyl-3-oxopropanoate => Propanoyl-CoA + NADH + CO2 in the mitochondria. 2-Methyl-3-oxopropanoate:NAD+ oxidoreductase (CoA-propanoylating) (EC 1.2.1.27), encoded by CNAG_01075 or CNAG_04351. homology;annotation
- 2 Acetyl-CoA <=> CoA + Acetoacetyl-CoA in the cytoplasm. acetyl-CoA:acetyl-CoA C-acetyltransferase (EC 2.3.1.9, 2.3.1.16), encoded by CNAG_00490 or CNAG_02918 or CNAG_00524. homology;annotation
- H2O + Acetyl-CoA + Acetoacetyl-CoA => H+ + CoA + (S)-3-Hydroxy-3-methylglutaryl-CoA in the cytoplasm. acetyl-CoA:acetoacetyl-CoA C-acetyltransferase (thioester-hydrolysing, carboxymethyl-forming) (EC 2.3.3.10), encoded by CNAG_03311 or CNAG_02896. homology;annotation;merlin
- CoA + [Dihydrolipoyllysine-residue (2-methylpropanoyl)transferase] S-(2-methylbutanoyl)dihydrolipoyllysine => Enzyme N6-(dihydrolipoyl)lysine + (S)-2-Methylbutanoyl-CoA in the mitochondria. (S)-2-methylbutanoyl-CoA:enzyme N6-(dihydrolipoyl)lysine S-(2-methylbutanoyl)transferase (EC 2.3.1.168), encoded by CNAG_00484. homology;annotation
- NAD+ + Enzyme N6-(dihydrolipoyl)lysine <=> NADH + H+ + Enzyme N6-(lipoyl)lysine in the mitochondria. enzyme N6-(dihydrolipoyl)lysine:NAD+ oxidoreductase (EC 1.8.1.4), encoded by CNAG_07004. homology;annotation
- Enzyme N6-(dihydrolipoyl)lysine + 2-Methylpropanoyl-CoA <=> CoA + [Dihydrolipoyllysine-residue (2-methylpropanoyl)transferase] S-(2-methylpropanoyl)dihydrolipoyllysine in the mitochondria. 2-methylpropanoyl-CoA:enzyme N6-(dihydrolipoyl)lysine S-(2-methylpropanoyl)transferase (EC 2.3.1.168), encoded by CNAG_00484. homology;annotation
- CoA + [Dihydrolipoyllysine-residue (2-methylpropanoyl)transferase] S-(3-methylbutanoyl)dihydrolipoyllysine => Enzyme N6-(dihydrolipoyl)lysine + 3-Methylbutanoyl-CoA in the mitochondria. 3-methylbutanoyl-CoA:enzyme N6-(dihydrolipoyl)lysine S-(3-methylbutanoyl)transferase (EC 2.3.1.168), encoded by CNAG_00484. homology;annotation
- H+ + FAD + 3-Methylbutanoyl-CoA => FADH2 + 3-Methylcrotonyl-CoA in the mitochondria. 3-methylbutanoyl-CoA:electron-transfer flavoprotein 2,3-oxidoreductase (EC 1.3.8.4, 1.3.8.7), encoded by CNAG_02562 or CNAG_00452 or CNAG_04688. homology;annotation